EMBL GEMs Flavobacterium rivuli WB 3 3 2 DSM 21788: Starch and sucrose metabolism
Organism: Flavobacterium rivuli WB 3 3 2 DSM 21788
3 reactions and 4 genes.
The model file names no subsystems; reactions are grouped by the subsystem or pathway that their identifiers have in BiGG, VMH, KEGG or MetaCyc, so a group may be only a fragment of its pathway.

1. Beta-glucosidase, EC 3.2.1.74
   H2O + Cellobiose -> 2 D-Glucose  (cytosol)
   Genes: WP_020214344.1 or WP_020214819.1

2. Alpha glucosidase, EC 3.2.1.20
   H2O + Maltose -> 2 D-Glucose  (cytosol)
   Genes: WP_020211437.1

3. Maltose phosphorylase, EC 2.4.1.8
   Maltose + Phosphate -> D-Glucose + Beta D Glucose 1 phosphate  (cytosol)
   Genes: WP_020213300.1

Genes: WP_020214344.1, WP_020214819.1, WP_020211437.1, WP_020213300.1